Fatty acid biosynthesis in Pseudomonas flexibilis

Class: Lipid metabolism. Proteins placed by automatic annotation (unreviewed entries).

Member: enoyl-[acyl-carrier-protein] reductase (NADH) (EC 1.3.1.9). Genes: PT85_03280 (A0A0B3BQ15)
  a 2,3-saturated acyl-[ACP] + NAD(+) = a (2E)-enoyl-[ACP] + NADH + H(+) [RHEA:10240]
Member: 3-hydroxyacyl-[acyl-carrier-protein] dehydratase (EC 4.2.1.59); trans-2-decenoyl-[acyl-carrier-protein] isomerase (EC 5.3.3.14). Genes: fabA (PT85_07510, A0A0B2D2J4)
  a (3R)-hydroxyacyl-[ACP] = a (2E)-enoyl-[ACP] + H2O [RHEA:13097]
  (3R)-hydroxydecanoyl-[ACP] = (2E)-decenoyl-[ACP] + H2O [RHEA:41860]
  (2E)-decenoyl-[ACP] = (3Z)-decenoyl-[ACP] [RHEA:23568]
Member: 3-oxoacyl-[acyl-carrier-protein] reductase (EC 1.1.1.100). Genes: fabG (PT85_01890, A0A0B3C079)
  a (3R)-hydroxyacyl-[ACP] + NADP(+) = a 3-oxoacyl-[ACP] + NADPH + H(+) [RHEA:17397]
Member: beta-ketoacyl-[acyl-carrier-protein] synthase I (EC 2.3.1.41). Genes: PT85_07505 (A0A0B3BYV7)
  a fatty acyl-[ACP] + malonyl-[ACP] + H(+) = a 3-oxoacyl-[ACP] + holo-[ACP] + CO2 [RHEA:22836]
  (3Z)-decenoyl-[ACP] + malonyl-[ACP] + H(+) = 3-oxo-(5Z)-dodecenoyl-[ACP] + holo-[ACP] + CO2 [RHEA:54940]
Member: beta-ketoacyl-[acyl-carrier-protein] synthase I (EC 2.3.1.41); beta-ketoacyl-[acyl-carrier-protein] synthase II (EC 2.3.1.179). Genes: PT85_01900 (A0A0B3BZ55)
  a fatty acyl-[ACP] + malonyl-[ACP] + H(+) = a 3-oxoacyl-[ACP] + holo-[ACP] + CO2 [RHEA:22836]
  (9Z)-hexadecenoyl-[ACP] + malonyl-[ACP] + H(+) = 3-oxo-(11Z)-octadecenoyl-[ACP] + holo-[ACP] + CO2 [RHEA:55040]
Other members. Genes: PT85_09815 (A0A0B3BTV9), acpP (PT85_01895, A0A0B3BUM7)
